DNA replication in Candidatus Manganitrophus noduliformans

Class: Genetic information processing. Proteins placed by automatic annotation (unreviewed entries).

Member: ribonucleoside-diphosphate reductase (EC 1.17.4.1). Genes: MNODULE_05460 (A0A7X6DN02), MNODULE_11230 (A0A7X6DQ54), MNODULE_11625 (A0A7X6DQJ8), MNODULE_18285 (A0A7X6DSQ8), MNODULE_19200 (A0A7X6DT29), MNODULE_23100 (A0A7X6DUH7)
  a 2'-deoxyribonucleoside 5'-diphosphate + [thioredoxin]-disulfide + H2O = a ribonucleoside 5'-diphosphate + [thioredoxin]-dithiol [RHEA:23252]
